Organism: Winogradskyella jejuensis. Proteins placed by automatic annotation (unreviewed entries).

Sub-pathway: D-glyceraldehyde 3-phosphate and acetaldehyde from 2-deoxy-alpha-D-ribose 1-phosphate
Step 2 of 2: deoxyribose-phosphate aldolase (EC 4.1.2.4). Genes: deoC (SAMN05444148_2746, A0A1M5VM86)
  2-deoxy-D-ribose 5-phosphate = D-glyceraldehyde 3-phosphate + acetaldehyde [RHEA:12821]

Pathway: 2-deoxy-D-ribose 1-phosphate degradation (carbohydrate degradation) in Winogradskyella jejuensis.
